A KEGG organism pathway
Organism: Granulibacter bethesdensis NIH3.1 (Prokaryotes > Bacteria > Alphaproteobacteria > Granulibacter)
The steps and any description are KEGG's general ones. This genome's genes are matched to them by orthology.

[Reaction sequence 1]
Step 1: beta-D-Glucose 6-phosphate => D-Glucono-1,5-lactone 6-phosphate. beta-D-Glucose 6-phosphate + NADP+ <=> D-Glucono-1,5-lactone 6-phosphate + NADPH + H+ (R02736, EC 1.1.1.363, 1.1.1.49). Catalysed by glucose-6-phosphate 1-dehydrogenase: GbCGDNIH3_0798, GbCGDNIH3_0853. Alternatively: beta-D-Glucose 6-phosphate + NAD+ <=> D-Glucono-1,5-lactone 6-phosphate + NADH + H+ (R10907, EC 1.1.1.363). Catalysed by glucose-6-phosphate 1-dehydrogenase: GbCGDNIH3_0798, GbCGDNIH3_0853.
Step 2: D-Glucono-1,5-lactone 6-phosphate => 6-Phospho-D-gluconate. D-Glucono-1,5-lactone 6-phosphate + H2O <=> 6-Phospho-D-gluconate (R02035, EC 3.1.1.31). Catalysed by 6-phosphogluconolactonase: GbCGDNIH3_0851.
Step 3: 6-Phospho-D-gluconate => D-Ribulose 5-phosphate. 6-Phospho-D-gluconate + NADP+ <=> D-Ribulose 5-phosphate + CO2 + NADPH + H+ (R01528, EC 1.1.1.44). Catalysed by 6-phosphogluconate dehydrogenase: GbCGDNIH3_0854. Alternatively: 6-Phospho-D-gluconate + NAD+ <=> D-Ribulose 5-phosphate + CO2 + NADH + H+ (R10221, EC 1.1.1.343). Catalysed by 6-phosphogluconate dehydrogenase: GbCGDNIH3_0854.
Step 4: D-Ribulose 5-phosphate <=> D-Xylulose 5-phosphate (R01529, EC 5.1.3.1). Catalysed by ribulose-phosphate 3-epimerase: GbCGDNIH3_2141.
Step 5: From the product of step 3: D-Ribulose 5-phosphate <=> D-Ribose 5-phosphate. D-Ribose 5-phosphate <=> D-Ribulose 5-phosphate (R01056, EC 5.3.1.6). Catalysed by ribose 5-phosphate isomerase A: GbCGDNIH3_0858.
Step 6: D-Ribose 5-phosphate + D-Xylulose 5-phosphate <=> Sedoheptulose 7-phosphate + D-Glyceraldehyde 3-phosphate. Sedoheptulose 7-phosphate + D-Glyceraldehyde 3-phosphate <=> D-Ribose 5-phosphate + D-Xylulose 5-phosphate (R01641, EC 2.2.1.1). Catalysed by transketolase: GbCGDNIH3_0856.
Step 7: Sedoheptulose 7-phosphate + D-Glyceraldehyde 3-phosphate <=> D-Erythrose 4-phosphate + D-Fructose 6-phosphate (R08575, EC 2.2.1.2). Catalysed by transaldolase / glucose-6-phosphate isomerase: GbCGDNIH3_0855.
Step 8: D-Erythrose 4-phosphate + D-Xylulose 5-phosphate <=> D-Fructose 6-phosphate + D-Glyceraldehyde 3-phosphate. D-Fructose 6-phosphate + D-Glyceraldehyde 3-phosphate <=> D-Erythrose 4-phosphate + D-Xylulose 5-phosphate (R01067, EC 2.2.1.1). Catalysed by transketolase: GbCGDNIH3_0856.
Step 9: D-Fructose 6-phosphate <=> alpha-D-Glucose 6-phosphate. alpha-D-Glucose 6-phosphate <=> D-Fructose 6-phosphate (R13199, EC 5.3.1.9). Catalysed by transaldolase / glucose-6-phosphate isomerase: GbCGDNIH3_0855.
Step 10: alpha-D-Glucose 6-phosphate <=> beta-D-Glucose 6-phosphate (R02739, EC 5.3.1.9). Catalysed by transaldolase / glucose-6-phosphate isomerase: GbCGDNIH3_0855.

[Reaction sequence 2]
Step 1: beta-D-Glucose 6-phosphate => D-Glucono-1,5-lactone 6-phosphate. Reaction R02736 (GbCGDNIH3_0798, GbCGDNIH3_0853), as in step 1 of reaction sequence 1.
Step 2: D-Glucono-1,5-lactone 6-phosphate => 6-Phospho-D-gluconate. Reaction R02035 (GbCGDNIH3_0851), as in step 2 of reaction sequence 1.
Step 3: 6-Phospho-D-gluconate => 2-Dehydro-3-deoxy-6-phospho-D-gluconate. 6-Phospho-D-gluconate <=> 2-Dehydro-3-deoxy-6-phospho-D-gluconate + H2O (R02036, EC 4.2.1.12). Catalysed by phosphogluconate dehydratase: GbCGDNIH3_2043.
Step 4: 2-Dehydro-3-deoxy-6-phospho-D-gluconate <=> D-Glyceraldehyde 3-phosphate + Pyruvate (R05605, EC 4.1.2.14). Catalysed by 2-dehydro-3-deoxyphosphogluconate aldolase / (4S)-4-hydroxy-2-oxoglutarate aldolase: GbCGDNIH3_2044.

[Further reactions]
* D-Fructose 1,6-bisphosphate <=> D-Glyceraldehyde 3-phosphate. D-Fructose 1,6-bisphosphate <=> Glycerone phosphate + D-Glyceraldehyde 3-phosphate (R01068, EC 4.1.2.13). Catalysed by fructose-bisphosphate aldolase, class I: GbCGDNIH3_1090.
* D-Ribose 5-phosphate <=> 5-Phospho-alpha-D-ribose 1-diphosphate. ATP + D-Ribose 5-phosphate <=> AMP + 5-Phospho-alpha-D-ribose 1-diphosphate (R01049, EC 2.7.6.1). Catalysed by ribose-phosphate pyrophosphokinase: GbCGDNIH3_2314.
* D-Fructose 1,6-bisphosphate => D-Fructose 6-phosphate. D-Fructose 1,6-bisphosphate + H2O <=> D-Fructose 6-phosphate + Orthophosphate (R00762, EC 3.1.3.11). Catalysed by fructose-1,6-bisphosphatase II / sedoheptulose-1,7-bisphosphatase: GbCGDNIH3_1399.
* alpha-D-Glucose 6-phosphate <=> beta-D-Fructose 6-phosphate (R02740, EC 5.3.1.9). Catalysed by transaldolase / glucose-6-phosphate isomerase: GbCGDNIH3_0855.
* D-Gluconic acid => 6-Phospho-D-gluconate. ATP + D-Gluconic acid <=> ADP + 6-Phospho-D-gluconate (R01737, EC 2.7.1.12). Catalysed by gluconokinase: GbCGDNIH3_0859.
* D-Glycerate => 2-Phospho-D-glycerate. D-Glycerate + ATP <=> 2-Phospho-D-glycerate + ADP (R08572, EC 2.7.1.165). Catalysed by glycerate 2-kinase: GbCGDNIH3_0364.
* D-Ribose <=> D-Ribose 5-phosphate. ATP + D-Ribose <=> ADP + D-Ribose 5-phosphate (R01051, EC 2.7.1.15). Catalysed by ribokinase: GbCGDNIH3_1810.
* Deoxyribose <=> 2-Deoxy-D-ribose 5-phosphate. 2-Deoxy-D-ribose 5-phosphate + ADP <=> Deoxyribose + ATP (R02750, EC 2.7.1.15). Catalysed by ribokinase: GbCGDNIH3_1810.

This pathway is Pentose phosphate pathway - Granulibacter bethesdensis NIH3.1.
KEGG pathway gbc00030
Class: Metabolism > Carbohydrate metabolism

[Modules complete in this genome]
* Pentose phosphate pathway (Pentose phosphate cycle) (M00004)
* PRPP biosynthesis, ribose-5P => PRPP (M00005)
* Pentose phosphate pathway, oxidative phase, glucose-6P => ribulose-5P (M00006)
* Pentose phosphate pathway, non-oxidative phase, fructose-6P => ribose-5P (M00007)
* Entner-Doudoroff pathway, glucose-6P => glyceraldehyde-3P + pyruvate (M00008)
